CDP-diacylglycerol degradation in Sodalis praecaptivus

Class: Phospholipid metabolism. Proteins placed by automatic annotation (unreviewed entries).

Sub-pathway: phosphatidate from CDP-diacylglycerol
Step 1 of 1: CDP-diacylglycerol diphosphatase (EC 3.6.1.26). Genes: cdh (Sant_0186, W0HRX4)
  a CDP-1,2-diacyl-sn-glycerol + H2O = a 1,2-diacyl-sn-glycero-3-phosphate + CMP + 2 H(+) [RHEA:15221]
